Organism: Pseudoflavonifractor capillosus ATCC 29799. Proteins placed by automatic annotation (unreviewed entries).

Sub-pathway: AMP from ADP
Step 1 of 1: adenylate kinase (EC 2.7.4.3). Genes: adk (BACCAP_02897, A6NXF1)
  AMP + ATP = 2 ADP [RHEA:12973]

Pathway: AMP biosynthesis via salvage pathway (purine metabolism) in Pseudoflavonifractor capillosus ATCC 29799.
